Cysteine Metabolism in Gordonia polyisoprenivorans VH2
Subsystem of EMBL GEMs Gordonia polyisoprenivorans VH2, a genome-scale metabolic model of Gordonia polyisoprenivorans VH2. It holds 9 reactions and 15 genes.
The model file names no subsystems; reactions are grouped by the subsystem or pathway that their identifiers have in BiGG, VMH, KEGG or MetaCyc, so a group may be only a fragment of its pathway.

- Cys-Gly + H2O -> L-Cysteine + Glycine in the cytosol. Alanyl aminopeptidase (cys-gly) (EC 3.4.13.18), encoded by pepN [WP_014359715_1] or GPOL_RS14210 [WP_014360391_1].
- O-Acetyl-L-serine + Reduced thioredoxin + Thiosulfate <-> Acetate + L-Cysteine + H+ + Sulfite + Oxidized thioredoxin in the cytosol. Cysteine synthase  Thiosulfate (EC 2.5.1.47, 2.5.1.49, 4.2.99.8), no gene assigned.
- L-Cysteine + H2O -> Hydrogen sulfide + Ammonium + Pyruvate in the cytosol. Cysteine Desulfhydrase (EC 4.4.1.8), encoded by GPOL_RS09420 [WP_014359679_1].
- O-Acetyl-L-serine + Hydrogen sulfide -> Acetate + L-Cysteine + H+ in the cytosol. Cysteine synthase (EC 2.5.1.65), encoded by GPOL_RS09300 [WP_006371567_1] or cds1 [WP_014359044_1].
- ATP + GTP + H2O + Sulfate -> Adenosine 5'-phosphosulfate + GDP + Phosphate + Diphosphate in the cytosol. Sulfate adenyltransferase (EC 2.7.7.4), encoded by tuf [WP_006367846_1] or (cysC [WP_043456724_1] and cysD [WP_079928759_1]).
- Adenosine 5'-phosphosulfate + ATP -> ADP + H+ + 3'-Phosphoadenylyl sulfate in the cytosol. Adenylyl-sulfate kinase (EC 2.7.1.25), encoded by WP_081484712.1 or (cysC [WP_043456724_1] and cysD [WP_079928759_1]).
- 3'-Phosphoadenylyl sulfate + Reduced thioredoxin -> 2 H+ + Adenosine 3',5'-bisphosphate + Sulfite + Oxidized thioredoxin in the cytosol. Phosphoadenylyl-sulfate reductase (thioredoxin) (EC 1.8.4.8), encoded by GPOL_RS14780 [WP_006370633_1] or trxA [WP_014361789_1].
- H2O + Adenosine 3',5'-bisphosphate -> AMP + Phosphate in the cytosol. 3',5'-bisphosphate nucleotidase (EC 3.1.3.7), encoded by surE [WP_014358187_1] or GPOL_RS20530 [WP_014361365_1].
- Acetyl-CoA + L-Serine <-> O-Acetyl-L-serine + CoA in the cytosol. Serine O-acetyltransferase (EC 2.3.1.30), encoded by GPOL_RS26245 [WP_014358858_1] or WP_081484709.1.

Genes: WP_081484712.1, cysC, cysD, pepN, GPOL_RS14210, surE, GPOL_RS20530, GPOL_RS09420, GPOL_RS09300, cds1, GPOL_RS14780, trxA, tuf, GPOL_RS26245, WP_081484709.1